One subsystem of EMBL GEMs Crocosphaera watsonii WH 8501, a genome-scale metabolic model of Crocosphaera watsonii WH 8501: 8 reactions and 8 genes.
The model file names no subsystems; reactions are grouped by the subsystem or pathway that their identifiers have in BiGG, VMH, KEGG or MetaCyc, so a group may be only a fragment of its pathway.

1. Adenosylhomocysteinase, EC 3.3.1.1
   S-Adenosyl-L-homocysteine + H2O <=> Adenosine + L-Homocysteine  (cytosol)
   Genes: ahcY [WP_007304433_1]

2. Methionine synthase, EC 2.1.1.13
   5-Methyltetrahydrofolate + L-Homocysteine => H+ + L-Methionine + 5,6,7,8-Tetrahydrofolate  (cytosol)
   Genes: metH [WP_007305156_1] or metE [WP_007308257_1]

3. Methionine adenosyltransferase, EC 2.5.1.6
   ATP + H2O + L-Methionine => S-Adenosyl-L-methionine + Phosphate + Diphosphate  (cytosol)
   Genes: metK [WP_007303955_1]

4. Methionine oxidation (spontaneous)
   Hydrogen peroxide + L-Methionine => H2O + L-Methionine Sulfoxide  (cytosol)
   Genes: none (spontaneous)

5. L-methionine-S-oxide reductase, EC 1.8.4.14
   L-Methionine Sulfoxide + Reduced thioredoxin => H2O + L-Methionine + Oxidized thioredoxin  (cytosol)
   Genes: msrA [WP_021829864_1]

6. Methionine oxidation 2 (spontaneous)
   Hydrogen peroxide + L-Methionine => H2O + L-methionine-R-sulfoxide  (cytosol)
   Genes: none (spontaneous)

7. L-methionine-R-sulfoxide reductase, EC 1.8.4.14
   L-methionine-R-sulfoxide + Reduced thioredoxin => H2O + L-Methionine + Oxidized thioredoxin  (cytosol)
   Genes: msrB [WP_007308116_1] or (WH8501_RS18195 [WP_007303040_1] and msrB [WP_007308116_1]) or (WH8501_RS05140 [WP_007307712_1] and msrB [WP_007308116_1])

8. METS, EC 2.1.1.13
   5-Methyltetrahydrofolate + L-Homocysteine => L-Methionine + 5,6,7,8-Tetrahydrofolate  (cytosol)
   Genes: metE [WP_007308257_1]

Genes: ahcY, metK, metH, metE, msrA, msrB, WH8501_RS18195, WH8501_RS05140

Subsystem: Methionine Metabolism